# Flagellar assembly - Agrobacterium fabrum
KEGG pathway atu02040
Organism: Agrobacterium fabrum (Prokaryotes > Bacteria > Alphaproteobacteria > Agrobacterium)
Derived from the reference map by orthology, which does not show that the pathway is active here.
Class: Cellular Processes > Cell motility

Genes
- fliE (Atu0553): flagellar hook-basal body complex protein [K02408]
- fliF (Atu0523): flagellar M-ring protein [K02409]
- fliG (Atu0563): flagellar motor switch protein FliG [K02410]
- fliI (Atu0557): flagellum-specific ATP synthase [K02412; EC 7.4.2.8]
- fliL (Atu0547): flagellar protein [K02415]
- fliM (Atu0561): flagellar motor switch protein [K02416]
- fliN (Atu0562): flagellar motor switch protein FliN [K02417]
- fliP (Atu0546): flagellar biosynthetic protein [K02419]
- fliQ (Atu0580): flagellar biosynthetic protein [K02420]
- fliR (Atu0582): flagellar biosynthetic protein FLIR [K02421]
- flhA (Atu0581): flagellar biosynthesis protein [K02400]
- flhB (Atu0564): flagellar biosynthetic protein [K02401]
- flgA (Atu0551): flagellar protein FLGA precursor [K02386]
- flgB (Atu0555): flagellar basal-body rod protein FlgB [K02387]
- flgC (Atu0554): flagellar basal-body rod protein [K02388]
- flgD (Atu0579): hook formation protein [K02389]
- flgE (Atu0574): flagellar hook protein [K02390]
- flgF (Atu0558): flagellar basal body rod protein [K02391]
- flgG (Atu0552): flagellar basal-body rod protein [K02392]
- flgH (Atu0548): flagellar L-ring protein precursor [K02393]
- flgI (Atu0550): flagellar P-ring protein precursor [K02394]
- Atu0584: conserved hypothetical protein [K02395]
- flgK (Atu0575): flagellar hook associated protein [K02396]
- flgL (Atu0576): flagellar hook-associated protein [K02397]
- flaD (Atu0567): flagellin protein FlaD [K02406]
- fla (Atu0542): flagellin [K02406]
- flaB (Atu0543): flaB [K02406]
- flaA (Atu0545): flagella associated protein [K02406]
- motA (Atu0560): flagellar motor protein [K02556]
- motB (Atu3746): flagellar motor protein [K02557]
- motB (Atu0569): flagellar motor protein, PAL/OmpA family [K02557]
- Atu0570: Chemotaxis protein [K10564]
- motD (Atu0571): chemotaxis MotD protein [K10565]
- rpoD (Atu2167): RNA polymerase sigma factor RpoD [K03086]
- rpoN (Atu0332): RNA polymerase sigma-54 factor [K03092]
